# Glyoxylate and dicarboxylate metabolism - Weissella cibaria
KEGG pathway wcb00630
Organism: Weissella cibaria (Prokaryotes > Bacteria > Bacilli > Weissella)
The steps and any description are KEGG's general ones. This genome's genes are matched to them by orthology.
Class: Metabolism > Carbohydrate metabolism

Reactions
  Glycolate + Oxygen <=> Glyoxylate + Hydrogen peroxide (R00475, EC 1.1.3.15). Catalysed by glycolate dehydrogenase FAD-linked subunit: AO080_07225, AO080_07260.
  Glycine => L-Serine. 5,10-Methylenetetrahydrofolate + Glycine + H2O <=> Tetrahydrofolate + L-Serine (R00945, EC 2.1.2.1). Catalysed by glycine hydroxymethyltransferase: glyA (AO080_03385).
  Oxalate => Oxalyl-CoA. ATP + Oxalate + CoA <=> AMP + Diphosphate + Oxalyl-CoA (R01558, EC 6.2.1.8). Catalysed by oxalate---CoA ligase: AO080_11135.
  Glycolate => Glyoxylate. Glycolate + Acceptor <=> Glyoxylate + Reduced acceptor (R00476, EC 1.1.99.14). Catalysed by glycolate dehydrogenase FAD-linked subunit: AO080_07225, AO080_07260.
  L-Glutamate => L-Glutamine. ATP + L-Glutamate + Ammonia <=> ADP + Orthophosphate + L-Glutamine (R00253, EC 6.3.1.2). Catalysed by glutamine synthetase: AO080_04540.
  D-Glycerate => 2-Phospho-D-glycerate. D-Glycerate + ATP <=> 2-Phospho-D-glycerate + ADP (R08572, EC 2.7.1.165). Catalysed by glycerate 2-kinase: AO080_06990.
  4-Hydroxy-2-oxoglutarate <=> Pyruvate + Glyoxylate (R00470, EC 4.1.3.42). Catalysed by 2-dehydro-3-deoxyphosphogluconate aldolase / (4S)-4-hydroxy-2-oxoglutarate aldolase: AO080_11210.

Compounds on the reference map, across all species
Oxygen; CO2; Ammonia; Pyruvate; Acetyl-CoA; L-Glutamate; 2-Oxoglutarate; Hydrogen peroxide; Acetate; Oxaloacetate; Glycine; Succinate; Glyoxylate; L-Aspartate; Formate; L-Glutamine; L-Serine; Succinyl-CoA; Propanoyl-CoA; Glycerone phosphate; Butanoyl-CoA; (S)-Malate; Citrate; Glycolate; Hydroxypyruvate; 3-Phospho-D-glycerate; Oxalate; D-Glycerate; Glycolaldehyde; Isocitrate; Oxalyl-CoA; Acetoacetyl-CoA; cis-Aconitate; meso-Tartaric acid; 2-Phospho-D-glycerate; (S)-Methylmalonyl-CoA; Formyl-CoA; Crotonoyl-CoA; Pentanoyl-CoA; (R,R)-Tartaric acid; Dihydroxyfumarate; 2-Phosphoglycolate; 4-Hydroxy-2-oxoglutarate; 2-Hydroxy-3-oxopropanoate; D-Ribulose 1,5-bisphosphate; (R)-Methylmalonyl-CoA; Ethylene glycol; Mesaconate; 3-Ethylmalate; 3-Oxalomalate; 3-Propylmalate; Formyl phosphate; 2-Hydroxy-3-oxoadipate; 2-Hydroxy-3-oxosuccinate; trans-2,3-Epoxysuccinate; (R)-3-Hydroxybutanoyl-CoA; L-threo-3-Methylaspartate; L-Malyl-CoA; Iminoaspartate; L-erythro-3-Methylmalyl-CoA; 2-Methylfumaryl-CoA; N-Formylderivatives; (2S)-Ethylmalonyl-CoA; (2S)-Methylsuccinyl-CoA; D-erythro-3-Hydroxyaspartate; (2R)-Ethylmalonyl-CoA; D-Ribulose 1-phosphate

Related pathways
  Glycolysis / Gluconeogenesis; Citrate cycle (TCA cycle); Pentose phosphate pathway; Purine metabolism; Alanine, aspartate and glutamate metabolism; Glycine, serine and threonine metabolism; Cysteine and methionine metabolism; Pyruvate metabolism; Carbon fixation by Calvin cycle; Vitamin B6 metabolism; Nitrogen metabolism
